One subsystem of 2653933.3 (emmamglass/ProbioticsAndWomensHealth), a genome-scale metabolic model of Citrobacter telavivensis: 17 reactions and 23 genes.
The model file names no subsystems; reactions are grouped by the subsystem or pathway that their identifiers have in BiGG, VMH, KEGG or MetaCyc, so a group may be only a fragment of its pathway.
Gene identifiers with a prefix, such as spn:SP_0291, appear to be sequence matches in KEGG and can belong to other species.

- H2O + GTP => Formamidopyrimidine nucleoside triphosphate + H+ in the cytosol. Gtp 8,9-Hydrolase (EC 3.5.4.16), encoded by spn:SP_0291 or ruk:A4V00_00365 or cko:CKO_00638.
- H2O + Formamidopyrimidine nucleoside triphosphate <=> 2,5-Diaminopyrimidine nucleoside triphosphate + Formate + H+ in the cytosol. Formamidopyrimidine Nucleoside Triphosphate Amidohydrolase (EC 3.5.4.16), encoded by spn:SP_0291 or ruk:A4V00_00365 or cko:CKO_00638.
- 2,5-Diaminopyrimidine nucleoside triphosphate <=> 2,5-Diamino-6-(5'-triphosphoryl-3',4'-trihydroxy-2'-oxopentyl)- amino-4-oxopyrimidine in the cytosol. 2,5-Diaminopyrimidine Nucleoside Triphosphate Mutase (EC 3.5.4.16), encoded by spn:SP_0291 or ruk:A4V00_00365 or cko:CKO_00638.
- 2,5-Diamino-6-(5'-triphosphoryl-3',4'-trihydroxy-2'-oxopentyl)- amino-4-oxopyrimidine => 7,8-Dihydroneopterin 3'-triphosphate + H2O in the cytosol. 2-Amino-4-Hydroxy-6-(Erythro-1,2,3-Trihydroxypropyl) Dihydropteridine Triphosphate Hydrolase (EC 3.5.4.16), encoded by spn:SP_0291 or ruk:A4V00_00365 or cko:CKO_00638.
- 3 H2O + 7,8-Dihydroneopterin 3'-triphosphate => 3 Phosphate + 2 H+ + Dihydroneopterin in the cytosol. 2-Amino-4-Hydroxy-6-(Erythro-1,2,3-Trihydroxypropyl) Dihydropteridine Triphosphate Phosphohydrolase (Alkaline Optimum) (EC 3.1.3.1), encoded by llm:llmg_1854 or bba:Bd3653 or cir:C2U53_15455.
- Dihydroneopterin <=> Glycolaldehyde + 6-hydroxymethyl dihydropterin in the cytosol. Dihydroneopterin Aldolase (EC 4.1.2.25), encoded by pbf:CFX0092_A3388 or spn:SP_0292 or cama:F384_24985.
- 6-hydroxymethyl dihydropterin + ATP <=> 2-Amino-4-hydroxy-6-hydroxymethyl-7-8-dihydropteridinediphosphate + AMP + 2 H+ in the cytosol. 2-amino-4-hydroxy-6-hydroxymethyldihydropteridine diphosphokinase (EC 2.7.6.3), encoded by cama:F384_00755 or spn:SP_0292.
- ABEE + 2-Amino-4-hydroxy-6-hydroxymethyl-7-8-dihydropteridinediphosphate => PPi + Dihydropteroate in the cytosol. (2-amino-4-hydroxy-7,8-dihydropteridin-6-yl)methyl-diphosphate:4-aminobenzoate 2-amino-4-hydroxydihydropteridine-6-methenyltransferase (EC 2.5.1.15), encoded by cfar:CI104_02820.
- Dihydropteroate + ATP + L-Glutamate => ADP + Phosphate + H+ + Dihydrofolate in the cytosol. 7,8-dihydrofolate synthetase (EC 6.3.2.12, 6.3.2.17), encoded by cama:F384_12380.
- ABEE + 6-hydroxymethyl dihydropterin <=> H2O + Dihydropteroate in the cytosol. 2-Amino-4-hydroxy-6-hydroxymethyl-7,8-dihydropteridine:4- (EC 2.5.1.15), encoded by cfar:CI104_02820.
- H2O + 7,8-Dihydroneopterin 3'-triphosphate => Dihydroneopterin phosphate + PPi + H+ in the cytosol. Dihydroneopterin triphosphate pyrophosphatase (EC 3.6.1.-, 3.6.1.67), encoded by nel:NELON_06410 or cama:F384_09005.
- 7,8-Dihydroneopterin 3'-triphosphate <=> 6-Pyruvoyltetrahydropterin + Triphosphate in the cytosol. 2-Amino-4-Hydroxy-6-(Erythro-1,2,3-Trihydroxypropyl) Dihydropteridine Triphosphate Lyase (EC 4.2.3.12), encoded by cama:F384_15010.
- H2O + 7,8-Dihydroneopterin 3'-triphosphate <=> 2-amino-4-oxo-3,4,5,6,7,8-hexahydropteridine-6-carboxylate + H+ + Acetaldehyde + Triphosphate in the cytosol. 7,8-Dihydroneopterin 3'-Triphosphate Acetaldehyde-Lyase (6-Carboxy-5,6,7,8-Tetrahydropterin And Triphosphate-Forming) (EC 4.1.2.50), encoded by cama:F384_15010.
- L-Glutamine + Chorismate <=> L-Glutamate + ADC in the cytosol. Aminodeoxychorismate Synthase (EC 2.6.1.85), encoded by cama:F384_18350 or cama:F384_08730 or rha:RHA1_ro06665 or hco:LOKO_02855.
- ADC => ABEE + Pyruvate + H+ in the cytosol. Aminodeoxychorismate Lyase (EC 4.1.3.38), encoded by cama:F384_05435.
- H2O + GTP => 8-amino-2,12,12-trihydroxy-4,4a,5a,6,9,10,11,11a,12,12a-decahydro-[1,3,2]dioxaphosphinino[4',5':5,6]pyrano[3,2-g]pteridine 2-oxide + PPi + H+ in the cytosol. Molybdenum Cofactor Biosynthesis Protein 1 (EC 4.1.99.18), encoded by mtuh:I917_06110 or cko:CKO_02345.
- 2-amino-4-oxo-4,7-dihydro-3H-pyrrolo[2,3-d]pyrimidine-5-carboxylate + ATP + NH3 => 7-Cyano-7-deazaguanine + H2O + ADP + Phosphate + H+ in the cytosol. 7-carboxy-7-carbaguanine:ammonia ligase (ADP-forming) (EC 6.3.4.20), encoded by cama:F384_01965.

Subsystem: Folate biosynthesis